Peptidoglycan biosynthesis in Polaribacter pectinis

Class: Cell wall biogenesis. Proteins placed by automatic annotation (unreviewed entries).

Member: D-alanine--D-alanine ligase (EC 6.3.2.4). Genes: ddl (H9W90_08025, A0A7G9L6B1)
  2 D-alanine + ATP = D-alanyl-D-alanine + ADP + phosphate + H(+) [RHEA:11224]
Member: UDP-N-acetylmuramate dehydrogenase (EC 1.3.1.98). Genes: murB (H9W90_05630, A0A7G9LDA1)
  UDP-N-acetyl-alpha-D-muramate + NADP(+) = UDP-N-acetyl-3-O-(1-carboxyvinyl)-alpha-D-glucosamine + NADPH + H(+) [RHEA:12248]
Member: glutamate racemase (EC 5.1.1.3). Genes: murI (H9W90_15210, A0A7G9LA65)
  L-glutamate = D-glutamate [RHEA:12813]
Member: UDP-N-acetylmuramoyl-L-alanine--D-glutamate ligase (EC 6.3.2.9). Genes: murD (H9W90_09230, A0A7G9L6Z1)
  UDP-N-acetyl-alpha-D-muramoyl-L-alanine + D-glutamate + ATP = UDP-N-acetyl-alpha-D-muramoyl-L-alanyl-D-glutamate + ADP + phosphate + H(+) [RHEA:16429]
Member: UDP-N-acetylglucosamine 1-carboxyvinyltransferase (EC 2.5.1.7). Genes: murA (H9W90_04980, A0A7G9LCX8)
  phosphoenolpyruvate + UDP-N-acetyl-alpha-D-glucosamine = UDP-N-acetyl-3-O-(1-carboxyvinyl)-alpha-D-glucosamine + phosphate [RHEA:18681]
Member: UDP-N-acetylmuramate--L-alanine ligase (EC 6.3.2.8). Genes: murC (H9W90_09215, A0A7G9L6Y8)
  UDP-N-acetyl-alpha-D-muramate + L-alanine + ATP = UDP-N-acetyl-alpha-D-muramoyl-L-alanine + ADP + phosphate + H(+) [RHEA:23372]
Member: UDP-N-acetylmuramoyl-L-alanyl-D-glutamate--2,6-diaminopimelate ligase (EC 6.3.2.13). Genes: murE (H9W90_09240, A0A7G9LEP2)
  UDP-N-acetyl-alpha-D-muramoyl-L-alanyl-D-glutamate + meso-2,6-diaminopimelate + ATP = UDP-N-acetyl-alpha-D-muramoyl-L-alanyl-gamma-D-glutamyl-meso-2,6-diaminopimelate + ADP + phosphate + H(+) [RHEA:23676]
Member: UDP-N-acetylmuramoyl-tripeptide--D-alanyl-D-alanine ligase (EC 6.3.2.10). Genes: murF (H9W90_01325, A0A7G9LAY9)
  D-alanyl-D-alanine + UDP-N-acetyl-alpha-D-muramoyl-L-alanyl-gamma-D-glutamyl-meso-2,6-diaminopimelate + ATP = UDP-N-acetyl-alpha-D-muramoyl-L-alanyl-gamma-D-glutamyl-meso-2,6-diaminopimeloyl-D-alanyl-D-alanine + ADP + phosphate + H(+) [RHEA:28374]
Member: phospho-N-acetylmuramoyl-pentapeptide-transferase (EC 2.7.8.13). Genes: mraY (H9W90_09235, A0A7G9L6Z2)
  UDP-N-acetyl-alpha-D-muramoyl-L-alanyl-gamma-D-glutamyl-meso-2,6-diaminopimeloyl-D-alanyl-D-alanine + di-trans,octa-cis-undecaprenyl phosphate = di-trans,octa-cis-undecaprenyl diphospho-N-acetyl-alpha-D-muramoyl-L-alanyl-D-glutamyl-meso-2,6-diaminopimeloyl-D-alanyl-D-alanine + UMP [RHEA:28386]
Member: undecaprenyldiphospho-muramoylpentapeptide beta-N-acetylglucosaminyltransferase (EC 2.4.1.227). Genes: murG (H9W90_09220, A0A7G9L6Y9)
  di-trans,octa-cis-undecaprenyl diphospho-N-acetyl-alpha-D-muramoyl-L-alanyl-D-glutamyl-meso-2,6-diaminopimeloyl-D-alanyl-D-alanine + UDP-N-acetyl-alpha-D-glucosamine = di-trans,octa-cis-undecaprenyl diphospho-[N-acetyl-alpha-D-glucosaminyl-(1->4)]-N-acetyl-alpha-D-muramoyl-L-alanyl-D-glutamyl-meso-2,6-diaminopimeloyl-D-alanyl-D-alanine + UDP + H(+) [RHEA:31227]
